One subsystem of Gemmobacter-aquarius (paromita98/RECONSTRUCTION-OF-GENOME-SCALE-METABOLIC-MODEL), a genome-scale metabolic model of Paragemmobacter aquarius: 6 reactions.

1. L-Tryptophan decarboxy-lyase, EC 4.1.1.28, 4.1.1.26, 4.1.1.27
   H+ + L-Tryptophan -> CO2 + Tryptamine  (cytosol)

2. L-phenylalanine carboxy-lyase (phenylethylamine-forming), EC 4.1.1.28, 4.1.1.26, 4.1.1.27
   H+ + L-Phenylalanine -> CO2 + Phenethylamine  (cytosol)

3. L-tyrosine carboxy-lyase (tyramine-forming), EC 4.1.1.28, 4.1.1.26, 4.1.1.27
   H+ + L-Tyrosine -> CO2 + Tyramine  (cytosol)

4. 3,4-Dihydroxy-L-phenylalanine carboxy-lyase, EC 4.1.1.28, 4.1.1.26, 4.1.1.27
   H+ + L-Dopa -> CO2 + Dopamine  (cytosol)

5. 5-Hydroxy-L-tryptophan decarboxy-lyase, EC 4.1.1.28, 4.1.1.26, 4.1.1.27
   H+ + 5-Hydroxy-L-tryptophan -> CO2 + Serotonin  (cytosol)

6. 5-Hydroxykynurenamine decarboxy-lyase, EC 4.1.1.28, 4.1.1.26, 4.1.1.27
   H+ + 5-Hydroxykynurenine -> CO2 + 5-Hydroxykynurenamine  (cytosol)

Subsystem: betaxanthin biosynthesis